Glutathione metabolism - Bordetella pertussis 137
KEGG pathway bpeu00480
Organism: Bordetella pertussis 137 (Prokaryotes > Bacteria > Betaproteobacteria > Bordetella)
Projected from a reference pathway through KEGG orthologs, so not all of it need apply to this organism.
Class: Metabolism > Metabolism of other amino acids

Glutathione biosynthesis, glutamate => glutathione (module M00118, partly present):
Step 1: L-Glutamate => gamma-L-Glutamyl-L-cysteine. ATP + L-Glutamate + L-Cysteine <=> ADP + Orthophosphate + gamma-L-Glutamyl-L-cysteine (R00894, EC 6.3.2.2). Catalysed by glutamate---cysteine ligase / carboxylate-amine ligase: Q425_35540.
Step 2: gamma-L-Glutamyl-L-cysteine => Glutathione. ATP + gamma-L-Glutamyl-L-cysteine + Glycine <=> ADP + Orthophosphate + Glutathione (R00497, EC 6.3.2.3). Catalysed by glutathione synthase: gshB (Q425_13660).

Further reactions:
5-Oxoproline => L-Glutamate. ATP + 5-Oxoproline + 2 H2O <=> ADP + Orthophosphate + L-Glutamate (R00251, EC 3.5.2.9). Catalysed by 5-oxoprolinase (ATP-hydrolysing): oplaH (Q425_17490).
NADPH + Glutathione disulfide => NADP+ + Glutathione. 2 Glutathione + NADP+ <=> Glutathione disulfide + NADPH + H+ (R00115, EC 1.8.1.7). Catalysed by glutathione reductase (NADPH): gor (Q425_29270).
Glutathione => Glutathione disulfide. Hydrogen peroxide + 2 Glutathione <=> Glutathione disulfide + 2 H2O (R00274, EC 1.11.1.9). Catalysed by glutathione peroxidase: Q425_27740.
Glutathione => Cys-Gly + L-Glutamate. Glutathione + H2O <=> Cys-Gly + L-Glutamate (R00494, EC 3.4.19.13). Catalysed by gamma-glutamyltranspeptidase / glutathione hydrolase: Q425_11400, Q425_30320, ggt (Q425_36740).
Cys-Gly => Glycine + L-Cysteine. Cys-Gly + H2O <=> L-Cysteine + Glycine (R00899, EC 3.4.11.1, 3.4.11.2). Catalysed by leucyl aminopeptidase: pepA (Q425_22090); aminopeptidase N: pepN (Q425_8040).
Glutathione + L-Amino acid => (5-L-Glutamyl)-L-amino acid + Cys-Gly. Glutathione + L-Amino acid <=> Cys-Gly + (5-L-Glutamyl)-L-amino acid (R01262, EC 2.3.2.2). Catalysed by gamma-glutamyltranspeptidase / glutathione hydrolase: Q425_11400, Q425_30320, ggt.
RX + Glutathione => R-S-Glutathione. RX + Glutathione <=> Halide + R-S-Glutathione (R03522, EC 2.5.1.18). Catalysed by glutathione S-transferase: gst (Q425_18390), Q425_36300, Q425_37900, Q425_790, Q425_9430.
R-S-Glutathione => R-S-Cysteinylglycine + L-Glutamate. R-S-Glutathione + H2O <=> R-S-Cysteinylglycine + L-Glutamate (R03916, EC 2.3.2.2). Catalysed by gamma-glutamyltranspeptidase / glutathione hydrolase: Q425_11400, Q425_30320, ggt.
R-S-Cysteinylglycine => S-Substituted L-cysteine + Glycine. R-S-Cysteinylglycine + H2O <=> S-Substituted L-cysteine + Glycine (R04951, EC 3.4.11.1, 3.4.11.2). Catalysed by leucyl aminopeptidase: pepA; aminopeptidase N: pepN.
Glutathione <=> Cys-Gly + 5-Oxoproline (R11861, EC 4.3.2.7). Catalysed by glutathione-specific gamma-glutamylcyclotransferase: Q425_23480, Q425_32300.
Glutathione => Glutathione disulfide. 2 Glutathione + ROOH <=> Glutathione disulfide + H2O + ROH (R12578, EC 1.11.1.27). Catalysed by glutathione-dependent peroxiredoxin: Q425_19050; glutaredoxin/glutathione-dependent peroxiredoxin: Q425_26610.
NADP+ => NADPH. Isocitrate + NADP+ <=> 2-Oxoglutarate + CO2 + NADPH + H+ (R00267, EC 1.1.1.42). Catalysed by isocitrate dehydrogenase: icd (Q425_21360).
